# Acarbose and validamycin biosynthesis - Yersinia ruckeri YRB
KEGG pathway yru00525
Organism: Yersinia ruckeri YRB (Prokaryotes > Bacteria > Enterobacteria > Yersinia)
The steps and any description are KEGG's general ones. This genome's genes are matched to them by orthology.
Class: Metabolism > Biosynthesis of other secondary metabolites

Reactions
D-Glucose 1-phosphate => dTDP-glucose. dTTP + D-Glucose 1-phosphate <=> Diphosphate + dTDP-glucose (R02328, EC 2.7.7.24). Catalysed by glucose-1-phosphate thymidylyltransferase: rfbA (BD65_1773).
dTDP-glucose => dTDP-4-oxo-6-deoxy-D-glucose. dTDP-glucose <=> dTDP-4-oxo-6-deoxy-D-glucose + H2O (R06513, EC 4.2.1.46). Catalysed by dTDP-glucose 4,6-dehydratase: rfbB (BD65_1774).
